Organism: Mus musculus
Source: Rat Genome Database disease ontology annotations
Evidence codes: ISO sequence orthology

Genes annotated directly (1):
- Eri1 (exoribonuclease 1): ISO from OMIM; ISO from ClinVar PMID:25741868; ISO from ClinVar PMID:37352860

Disease: Spondyloepimetaphyseal Dysplasia, Guo-Campeau Type
A severe bone dysplasia resulting in significant short stature with variable anomalies of the spine, pelvis, hips, and extremities, including short, rudimentary, or absent digits. Patients also exhibit variable facial dysmorphisms. Caused by compound heterozygous mutation in the ERI1 gene on chromosome 8p23.
Identifier: DOID:9005650
Synonyms: SEMDGC
Parent terms: is a spondyloepimetaphyseal dysplasia
